# Alanine, aspartate and glutamate metabolism - Pseudomonas fulva
KEGG pathway pfv00250
Organism: Pseudomonas fulva (Prokaryotes > Bacteria > other Gammaproteobacteria > Pseudomonas)
Derived from the reference map by orthology, which does not show that the pathway is active here.
Class: Metabolism > Amino acid metabolism

GABA (gamma-Aminobutyrate) shunt (module M00027, partly present):
(1) L-Glutamate => 4-Aminobutanoate. Reaction R00261. No gene is listed for this step.
(2) 4-Aminobutanoate <=> Succinate semialdehyde. 4-Aminobutanoate + 2-Oxoglutarate <=> Succinate semialdehyde + L-Glutamate (R01648, EC 2.6.1.19). Catalysed by 4-aminobutyrate aminotransferase / (S)-3-amino-2-methylpropionate transaminase / 5-aminovalerate transaminase: Psefu_1098; 5-aminovalerate/4-aminobutyrate aminotransferase: Psefu_0220.
(3) Succinate semialdehyde => Succinate. Succinate semialdehyde + NAD+ + H2O <=> Succinate + NADH + H+ (R00713, EC 1.2.1.16). Catalysed by succinate-semialdehyde dehydrogenase / glutarate-semialdehyde dehydrogenase: Psefu_0095, Psefu_1095, Psefu_1099, Psefu_3752, Psefu_0219. Alternatively: Succinate semialdehyde + NADP+ + H2O <=> Succinate + NADPH + H+ (R00714, EC 1.2.1.16, 1.2.1.79). Catalysed by succinate-semialdehyde dehydrogenase / glutarate-semialdehyde dehydrogenase: Psefu_0095, Psefu_1095, Psefu_1099, Psefu_3752, Psefu_0219.

Further reactions:
L-Glutamate <=> Ammonia + 2-Oxoglutarate. L-Glutamate + NAD+ + H2O <=> 2-Oxoglutarate + Ammonia + NADH + H+ (R00243, EC 1.4.1.2). Catalysed by glutamate dehydrogenase: Psefu_1848.
L-Glutamate <=> Ammonia + 2-Oxoglutarate. L-Glutamate + NADP+ + H2O <=> 2-Oxoglutarate + Ammonia + NADPH + H+ (R00248, EC 1.4.1.13, 1.4.1.4). Catalysed by glutamate dehydrogenase (NADP+): Psefu_3724; glutamate synthase (NADPH) large chain: Psefu_0430; glutamate synthase (NADPH) small chain: Psefu_0431.
L-Glutamine + 2-Oxoglutarate => L-Glutamate. 2 L-Glutamate + NADP+ <=> L-Glutamine + 2-Oxoglutarate + NADPH + H+ (R00114, EC 1.4.1.13). Catalysed by glutamate synthase (NADPH) large chain: Psefu_0430; glutamate synthase (NADPH) small chain: Psefu_0431.
L-Glutamate => L-Glutamine. ATP + L-Glutamate + Ammonia <=> ADP + Orthophosphate + L-Glutamine (R00253, EC 6.3.1.2). Catalysed by glutamine synthetase: Psefu_0362, Psefu_0363, Psefu_0225, Psefu_1007, Psefu_3896, Psefu_1212, Psefu_1404.
L-Glutamine => Ammonia + L-Glutamate. L-Glutamine + H2O <=> L-Glutamate + Ammonia (R00256, EC 3.5.1.2, 6.3.5.5). Catalysed by glutaminase: Psefu_4402; carbamoyl-phosphate synthase large subunit: Psefu_3597; carbamoyl-phosphate synthase small subunit: Psefu_3598.
L-Glutamine => Carbamoyl phosphate. 2 ATP + L-Glutamine + HCO3- + H2O <=> 2 ADP + Orthophosphate + L-Glutamate + Carbamoyl phosphate (R00575, EC 6.3.5.5). Catalysed by carbamoyl-phosphate synthase large subunit: Psefu_3597; carbamoyl-phosphate synthase small subunit: Psefu_3598.
2-Oxoglutaramate => 2-Oxoglutarate. 2-Oxoglutaramate + H2O <=> 2-Oxoglutarate + Ammonia (R00269, EC 3.5.1.3). Catalysed by omega-amidase: Psefu_1401.
L-Glutamine => D-Glucosamine 6-phosphate. L-Glutamine + D-Fructose 6-phosphate <=> L-Glutamate + D-Glucosamine 6-phosphate (R00768, EC 2.6.1.16). Catalysed by glutamine---fructose-6-phosphate transaminase (isomerizing): Psefu_4474.
L-Glutamine => 5-Phosphoribosylamine. 5-Phosphoribosylamine + Diphosphate + L-Glutamate <=> L-Glutamine + 5-Phospho-alpha-D-ribose 1-diphosphate + H2O (R01072, EC 2.4.2.14). Catalysed by amidophosphoribosyltransferase: Psefu_3063.
(S)-1-Pyrroline-5-carboxylate <=> L-Glutamate. (S)-1-Pyrroline-5-carboxylate + NAD+ + 2 H2O <=> L-Glutamate + NADH + H+ (R00707, EC 1.2.1.88). Catalysed by RHH-type transcriptional regulator, proline utilization regulon repressor / proline dehydrogenase / delta 1-pyrroline-5-carboxylate dehydrogenase: Psefu_1551.
(S)-1-Pyrroline-5-carboxylate <=> L-Glutamate. (S)-1-Pyrroline-5-carboxylate + NADP+ + 2 H2O <=> L-Glutamate + NADPH + H+ (R00708, EC 1.2.1.88). Catalysed by RHH-type transcriptional regulator, proline utilization regulon repressor / proline dehydrogenase / delta 1-pyrroline-5-carboxylate dehydrogenase: Psefu_1551.
L-Alanine <=> Pyruvate. L-Alanine + 2-Oxoglutarate <=> Pyruvate + L-Glutamate (R00258, EC 2.6.1.2). Catalysed by alanine-synthesizing transaminase: Psefu_2693.
2-Oxosuccinamate => Oxaloacetate. 2-Oxosuccinamate + H2O <=> Oxaloacetate + Ammonia (R00348, EC 3.5.1.3). Catalysed by omega-amidase: Psefu_1401.
L-Aspartate => Oxaloacetate. L-Aspartate + H2O + Oxygen <=> Oxaloacetate + Ammonia + Hydrogen peroxide (R00357, EC 1.4.3.16). Catalysed by L-aspartate oxidase: Psefu_3243.
L-Asparagine => L-Aspartate. L-Asparagine + H2O <=> L-Aspartate + Ammonia (R00485, EC 3.5.1.1). Catalysed by L-asparaginase: Psefu_4400.
L-Aspartate => Fumarate. L-Aspartate <=> Fumarate + Ammonia (R00490, EC 4.3.1.1). Catalysed by aspartate ammonia-lyase: Psefu_4395.
L-Aspartate <=> L-Asparagine. ATP + L-Aspartate + L-Glutamine + H2O <=> AMP + Diphosphate + L-Asparagine + L-Glutamate (R00578, EC 6.3.5.4). Catalysed by asparagine synthase (glutamine-hydrolysing): Psefu_1976, Psefu_2138.
L-Aspartate => N6-(1,2-Dicarboxyethyl)-AMP. GTP + IMP + L-Aspartate <=> GDP + Orthophosphate + N6-(1,2-Dicarboxyethyl)-AMP (R01135, EC 6.3.4.4). Catalysed by adenylosuccinate synthase: Psefu_4101.
N6-(1,2-Dicarboxyethyl)-AMP => Fumarate. N6-(1,2-Dicarboxyethyl)-AMP <=> Fumarate + AMP (R01083, EC 4.3.2.2). Catalysed by adenylosuccinate lyase: Psefu_2321.
L-Aspartate => N-Carbamoyl-L-aspartate. Carbamoyl phosphate + L-Aspartate <=> Orthophosphate + N-Carbamoyl-L-aspartate (R01397, EC 2.1.3.2). Catalysed by aspartate carbamoyltransferase catalytic subunit: Psefu_0314.
L-Aspartate => N-(L-Arginino)succinate. ATP + L-Citrulline + L-Aspartate <=> AMP + Diphosphate + N-(L-Arginino)succinate (R01954, EC 6.3.4.5). Catalysed by argininosuccinate synthase: Psefu_1342.
N-(L-Arginino)succinate => Fumarate. N-(L-Arginino)succinate <=> Fumarate + L-Arginine (R01086, EC 4.3.2.1). Catalysed by argininosuccinate lyase: Psefu_0397.

Compounds on the reference map, across all species:
Ammonia; Pyruvate; L-Glutamate; 2-Oxoglutarate; Oxaloacetate; L-Alanine; Succinate; L-Aspartate; L-Glutamine; Fumarate; L-Asparagine; Citrate; Carbamoyl phosphate; Succinate semialdehyde; 4-Aminobutanoate; D-Glucosamine 6-phosphate; D-Aspartate; N-Carbamoyl-L-aspartate; 2-Oxoglutaramate; N-Acetyl-L-aspartate; 2-Oxosuccinamate; 5-Phosphoribosylamine; N-(L-Arginino)succinate; N6-(1,2-Dicarboxyethyl)-AMP; (S)-1-Pyrroline-5-carboxylate; N-Acetylaspartylglutamate; beta-Citryl-L-glutamate; N-Acetylaspartylglutamylglutamate

Related pathways:
Glycolysis / Gluconeogenesis; Citrate cycle (TCA cycle); Arginine biosynthesis; Purine metabolism; Pyrimidine metabolism; Glycine, serine and threonine metabolism; Monobactam biosynthesis; Lysine biosynthesis; Arginine and proline metabolism; Histidine metabolism; beta-Alanine metabolism; Cyanoamino acid metabolism; D-Amino acid metabolism; Glutathione metabolism; Amino sugar and nucleotide sugar metabolism; Pyruvate metabolism; Glyoxylate and dicarboxylate metabolism; Butanoate metabolism; C5-Branched dibasic acid metabolism; Nicotinate and nicotinamide metabolism; Pantothenate and CoA biosynthesis; Porphyrin metabolism; Nitrogen metabolism
